Organism: Planifilum fimeticola. Proteins placed by automatic annotation (unreviewed entries).

Sub-pathway: L-ornithine and urea from L-arginine
Step 1 of 1: arginase (EC 3.5.3.1). Genes: CLV97_1312 (A0A2T0LAX2)
  L-arginine + H2O = urea + L-ornithine [RHEA:20569]

Pathway: urea cycle (nitrogen metabolism) in Planifilum fimeticola.
